Gluconeogenesis in Acetobacter orleanensis

Class: Carbohydrate biosynthesis. Proteins placed by automatic annotation (unreviewed entries).

Member: triose-phosphate isomerase (EC 5.3.1.1). Genes: cbbJ (AOR01nite_00630, A0A4Y3TH37)
  D-glyceraldehyde 3-phosphate = dihydroxyacetone phosphate [RHEA:18585]
